Organism: Lotus japonicus
Source: MapMan bin assignment (MapMan store resource 543)

Neutral (3):
lotjagi1g1v0010900, lotjagi6g1v0192400, lotjagi6g1v0135100

Alkaline (2):
lotjagi4g1v0009000, lotjagi6g1v0287500

Alkaline (2):
lotjagi4g1v0022700, lotjagi6g1v0309300

MapMan bin: Lipid metabolism > sphingolipid metabolism > sphingolipid homeostasis > ceramidase activities
Identifier: 5.4.6.1
Parent bin: Lipid metabolism > sphingolipid metabolism > sphingolipid homeostasis
Child terms with annotated genes: Lipid metabolism > sphingolipid metabolism > sphingolipid homeostasis > ceramidase activities > neutral ceramidase (NCER) (3); Lipid metabolism > sphingolipid metabolism > sphingolipid homeostasis > ceramidase activities > alkaline ceramidase (ACER) (2); Lipid metabolism > sphingolipid metabolism > sphingolipid homeostasis > ceramidase activities > alkaline ceramidase (TOD1) (2)
